3,4-dihydroxybenzoate biosynthesis in Phenylobacterium soli

Class: Aromatic compound metabolism. Proteins placed by automatic annotation (unreviewed entries).

Sub-pathway: 3,4-dihydroxybenzoate from 3-dehydroquinate
Step 2 of 2: 3-dehydroshikimate dehydratase (EC 4.2.1.118). Genes: DJ017_18450 (A0A328AAT6)
  3-dehydroshikimate = 3,4-dihydroxybenzoate + H2O [RHEA:24848]
